A KEGG organism pathway
Organism: Pseudomonas bubulae (Prokaryotes > Bacteria > other Gammaproteobacteria > Pseudomonas)
Genes are placed on KEGG's reference pathway by orthology. The organism may not use every step.
Only part of this genome's gene assignments is listed here.

## Genes
ligA (V6B39_12230): DNA ligase (NAD+) [K01972; EC 6.5.1.2]
dnaB (V6B39_01580): replicative DNA helicase [K02314; EC 5.6.2.3]
dnaB (V6B39_18365): replicative DNA helicase [K02314; EC 5.6.2.3]
dnaG (V6B39_06075): DNA primase [K02316; EC 2.7.7.101]
polA (V6B39_04545): DNA polymerase I [K02335; EC 2.7.7.7]
dnaE (V6B39_21865): DNA polymerase III subunit alpha [K02337; EC 2.7.7.7]
dnaN (V6B39_03985): DNA polymerase III subunit beta [K02338; EC 2.7.7.7]
holA (V6B39_07060): DNA polymerase III subunit delta [K02340; EC 2.7.7.7]
V6B39_07455: 3'-5' exonuclease [K02342; EC 2.7.7.7]
dnaQ (V6B39_20215): DNA polymerase III subunit epsilon [K02342; EC 2.7.7.7]
dnaX (V6B39_12240): DNA polymerase III subunit gamma/tau [K02343; EC 2.7.7.7]
rnhA (V6B39_20220): ribonuclease HI [K03469; EC 3.1.26.4]
rnhB (V6B39_21870): ribonuclease HII [K03470; EC 3.1.26.4]

Name of this pathway: DNA replication - Pseudomonas bubulae
KEGG pathway pbub03030
Class: Genetic Information Processing > Replication and repair

A complex network of interacting proteins and enzymes is required for DNA replication. Generally, DNA replication follows a multistep enzymatic pathway. At the DNA replication fork, a DNA helicase (DnaB or MCM complex) precedes the DNA synthetic machinery and unwinds the duplex parental DNA in cooperation with the SSB or RPA. On the leading strand, replication occurs continuously in a 5 to 3 direction, whereas on the lagging strand, DNA replication occurs discontinuously by synthesis and joining of short Okazaki fragments. In prokaryotes, the leading strand replication apparatus consists of a DNA polymerase (pol III core), a sliding clamp (beta), and a clamp loader (gamma delta complex). The DNA primase (DnaG) is needed to form RNA primers. Normally, during replication of the lagging-strand DNA template, an RNA primer is removed either by an RNase H or by the 5 to 3 exonuclease activity of DNA pol I, and the DNA ligase joins the Okazaki fragments. In eukaryotes, three DNA polymerases (alpha, delta, and epsilon) have been identified. DNA primase forms a permanent complex with DNA polymerase alpha. PCNA and RFC function as a clamp and a clamp loader. FEN 1 and RNase H1 remove the RNA from the Okazaki fragments and DNA ligase I joins the DNA.
